Polypeptide chain elongation in Phytoactinopolyspora halophila

Class: Protein biosynthesis. Proteins placed by automatic annotation (unreviewed entries).

Other members. Genes: efp (DPM12_14505, A0A329QL01)
